Pyridoxal 5'-phosphate salvage in Loktanella fryxellensis

Class: Cofactor metabolism. Proteins placed by automatic annotation (unreviewed entries).

Sub-pathway: pyridoxal 5'-phosphate from pyridoxine 5'-phosphate
Step 1 of 1: pyridoxal 5'-phosphate synthase (EC 1.4.3.5). Genes: pdxH (SAMN04488003_101203, A0A1H7YM30)
  pyridoxine 5'-phosphate + O2 = pyridoxal 5'-phosphate + H2O2 [RHEA:15149]
  pyridoxamine 5'-phosphate + O2 + H2O = pyridoxal 5'-phosphate + H2O2 + NH4(+) [RHEA:15817]
